Cell cycle organisation > cell cycle control > regulation > MuvB/DREAM regulatory complexes > E2F-DP dimer > component E2F
Salvia bowleyana, MapMan bin assignment (PLAZA 5.0)

Identifier: 13.1.2.1.4.1
Parent bin: Cell cycle organisation > cell cycle control > regulation > MuvB/DREAM regulatory complexes > E2F-DP dimer

Genes assigned to this bin (3):
- SalBow1G5196
- SalBow6G4159
- SalBow7G4306
